Organism: Slackia piriformis YIT 12062. Proteins placed by automatic annotation (unreviewed entries).

Member: ribonucleoside-diphosphate reductase (EC 1.17.4.1). Genes: HMPREF9451_00180 (K0YLZ7), HMPREF9451_00179 (K0YMC3)
  a 2'-deoxyribonucleoside 5'-diphosphate + [thioredoxin]-disulfide + H2O = a ribonucleoside 5'-diphosphate + [thioredoxin]-dithiol [RHEA:23252]

Pathway: DNA replication (genetic information processing) in Slackia piriformis YIT 12062.
